Clusters of the STRING functional association network
Organism: Glycine max

Mixed, incl. E3 ubiquitin-protein ligase RNF5/RNF185-like, and Protein destabilization: LOC100778919, LOC100794016, C6TIH4_SOYBN, I1K0Y9_SOYBN, I1KGS8_SOYBN, I1KTP9_SOYBN, I1KVM7_SOYBN, I1KWB9_SOYBN, I1LGW5_SOYBN, I1LH58_SOYBN, I1M2E0_SOYBN, I1ME85_SOYBN, I1MTI6_SOYBN, I1MVA8_SOYBN, K7KPG9_SOYBN, K7LWP2_SOYBN, K7MUW9_SOYBN, K7MW63_SOYBN
Mixed, incl. Protein destabilization, and Glycosyl hydrolases family 43: LOC100778919, LOC100794016, C6TIH4_SOYBN, I1KTP9_SOYBN, I1KWB9_SOYBN, I1LH58_SOYBN, I1M2E0_SOYBN, I1ME85_SOYBN, K7KPG9_SOYBN, K7LWP2_SOYBN, K7MUW9_SOYBN, K7MW63_SOYBN
Protein destabilization, and Glycosyl hydrolases family 43: C6TIH4_SOYBN, I1LH58_SOYBN, I1M2E0_SOYBN, I1ME85_SOYBN, K7KPG9_SOYBN, K7LWP2_SOYBN
Mixed, incl. E3 ubiquitin-protein ligase RFI2, and Cellular response to freezing: A0A0R0FEW2, I1LBA0_SOYBN, I1LL54_SOYBN, I1LMJ3_SOYBN, I1M9X9_SOYBN, I1NJ17_SOYBN, K7MMJ6_SOYBN
Acyl-coenzyme A thioesterase 13, and Abscission: LOC100775337, C6SWE7_SOYBN, C6T3F5_SOYBN, I1JXS9_SOYBN, I1JXU2_SOYBN, I1M915_SOYBN, I1MXB9_SOYBN, K7KLB0_SOYBN, K7L498_SOYBN, K7MBY1_SOYBN
Acyl-coenzyme A thioesterase 13, and Abscission: C6SWE7_SOYBN, I1JXU2_SOYBN, I1M915_SOYBN, I1MXB9_SOYBN, K7KLB0_SOYBN
Ethylene-responsive transcription factor, and Bax inhibitor 1-related: C6SW81_SOYBN, CSPLC_SOYBN, C6T202_SOYBN, C6T4S9_SOYBN, C6TC62_SOYBN, I1L178_SOYBN, I1L7I2_SOYBN, I1L8D2_SOYBN, I1LAK7_SOYBN, I1LCB9_SOYBN, I1LQ90_SOYBN, I1LYJ2_SOYBN, I1M3T6_SOYBN, I1MFB5_SOYBN, I1MGW5_SOYBN, I1MGW6_SOYBN, I1N559_SOYBN, I1NI27_SOYBN, K7KFB4_SOYBN, K7KFF0_SOYBN
Bax inhibitor 1-related, and Ethylene-responsive transcription factor: C6SW81_SOYBN, C6T202_SOYBN, C6T4S9_SOYBN, C6TC62_SOYBN, I1L178_SOYBN, I1L7I2_SOYBN, I1LAK7_SOYBN, I1LCB9_SOYBN, I1LQ90_SOYBN, I1LYJ2_SOYBN, I1M3T6_SOYBN, I1MFB5_SOYBN, I1MGW6_SOYBN, I1NI27_SOYBN, K7KFB4_SOYBN
Mixed, incl. Bax inhibitor 1-related, and E3 ubiquitin-protein ligase RNF5/RNF185-like: C6SW81_SOYBN, C6T4S9_SOYBN, C6TC62_SOYBN, I1L178_SOYBN, I1L7I2_SOYBN, I1LAK7_SOYBN, I1LQ90_SOYBN, I1M3T6_SOYBN, I1MFB5_SOYBN, K7KFB4_SOYBN
Mixed, incl. Beta-glucuronosyltransferase GlcAT14A/B/C, and Phloem protein 2: C6SW81_SOYBN, C6T4S9_SOYBN, I1L178_SOYBN, I1L7I2_SOYBN, I1LAK7_SOYBN
Mixed, incl. Sieve element occlusion N-terminus, and Protein translocase subunit SecA: SEOS, SEOU, A0A0R0EYD4, A0A0R0FAE9, A0A0R0HA86, A0A0R0HSV6, A0A0R0IEC2, A0A0R0K2Q3, A0A0R0K7J0, A0A0R0KQ74, SEOa, SEOd, SEOe, SEO-F3, SEOf, SEO-F4, SEOg, SEOj, I1JNT8_SOYBN, I1LBR5_SOYBN, PTP1, I1LWE0_SOYBN, I1MEX4_SOYBN, I1NIM3_SOYBN, K7K5J1_SOYBN, K7KE16_SOYBN, AP2-6, K7KUK2_SOYBN, K7LDF3_SOYBN, K7LDG5_SOYBN, K7LK84_SOYBN, K7LRI9_SOYBN, K7MPS5_SOYBN, K7N4Q2_SOYBN, orf145
Mixed, incl. Sieve element occlusion N-terminus, and phosphatidylinositol-4-phosphate phosphatase activity: A0A0R0FAE9, A0A0R0IEC2, A0A0R0K2Q3, A0A0R0K7J0, SEOa, SEOd, SEO-F3, SEOf, SEO-F4, SEOg, I1LBR5_SOYBN, PTP1, I1MEX4_SOYBN, I1NIM3_SOYBN, K7KE16_SOYBN, AP2-6, K7LK84_SOYBN, K7LRI9_SOYBN, K7MPS5_SOYBN, K7N4Q2_SOYBN, orf145
Sieve element occlusion N-terminus, and phosphatidylinositol-4-phosphate phosphatase activity: A0A0R0FAE9, A0A0R0IEC2, A0A0R0K2Q3, A0A0R0K7J0, SEOd, SEO-F3, SEOf, SEO-F4, SEOg, I1LBR5_SOYBN, I1NIM3_SOYBN, K7KE16_SOYBN, K7LK84_SOYBN, K7LRI9_SOYBN, K7MPS5_SOYBN, K7N4Q2_SOYBN
Mixed, incl. phosphatidylinositol-4-phosphate phosphatase activity, and ASCH domain: A0A0R0FAE9, A0A0R0K7J0, SEOd, SEO-F4, SEOg, I1LBR5_SOYBN, I1NIM3_SOYBN, K7KE16_SOYBN, K7LK84_SOYBN, K7LRI9_SOYBN, K7MPS5_SOYBN
ASCH domain, and phosphatidylinositol-4-phosphate phosphatase activity: A0A0R0K7J0, I1LBR5_SOYBN, I1NIM3_SOYBN, K7KE16_SOYBN, K7LRI9_SOYBN, K7MPS5_SOYBN
Protein translocase subunit SecA, and Amyloplast membrane: A0A0R0EYD4, A0A0R0HA86, A0A0R0HSV6, A0A0R0KQ74, SEOj, I1JNT8_SOYBN, I1LWE0_SOYBN, K7K5J1_SOYBN, K7KUK2_SOYBN, K7LDF3_SOYBN, K7LDG5_SOYBN
Amyloplast membrane, and Protein translocase subunit SecA: A0A0R0HA86, I1JNT8_SOYBN, I1LWE0_SOYBN, K7K5J1_SOYBN, K7LDF3_SOYBN, K7LDG5_SOYBN
Mixed, incl. Peptidase M18, and Glycine-rich domain-containing protein-like: A0A0R0F8U3, A0A0R0G7N8, A0A0R0I3R7, A0A0R0I6C5, LOC100783119, LOC100789017, WNK4, C6T4L3_SOYBN, I1J4X2_SOYBN, I1JJN1_SOYBN, I1JXH8_SOYBN, I1JZE9_SOYBN, I1K553_SOYBN, I1KC56_SOYBN, I1KF24_SOYBN, I1KFZ3_SOYBN, I1KLJ3_SOYBN, I1KSD7_SOYBN, I1LNP2_SOYBN, I1LS12_SOYBN, I1M0B1_SOYBN, I1MAG6_SOYBN, I1MQA4_SOYBN, I1MWU3_SOYBN, I1NB42_SOYBN, I1NHM0_SOYBN, K7L517_SOYBN, K7LAG9_SOYBN, K7LE44_SOYBN, K7LF15_SOYBN, K7LJI3_SOYBN, K7LJN9_SOYBN, K7MA52_SOYBN, K7MQD4_SOYBN, K7MWR2_SOYBN
Mixed, incl. Peptidase M18, and Glycine-rich domain-containing protein-like: A0A0R0F8U3, A0A0R0I3R7, A0A0R0I6C5, LOC100783119, LOC100789017, WNK4, I1J4X2_SOYBN, I1JXH8_SOYBN, I1JZE9_SOYBN, I1K553_SOYBN, I1KC56_SOYBN, I1KF24_SOYBN, I1KFZ3_SOYBN, I1KSD7_SOYBN, I1LNP2_SOYBN, I1LS12_SOYBN, I1MAG6_SOYBN, I1MQA4_SOYBN, I1NB42_SOYBN, I1NHM0_SOYBN, K7L517_SOYBN, K7LE44_SOYBN, K7LF15_SOYBN, K7LJI3_SOYBN, K7LJN9_SOYBN, K7MA52_SOYBN, K7MQD4_SOYBN
Mixed, incl. Peptidase M18, and Glycine-rich domain-containing protein-like: A0A0R0F8U3, A0A0R0I3R7, A0A0R0I6C5, WNK4, I1J4X2_SOYBN, I1JXH8_SOYBN, I1JZE9_SOYBN, I1KC56_SOYBN, I1KF24_SOYBN, I1KFZ3_SOYBN, I1LS12_SOYBN, I1MAG6_SOYBN, I1MQA4_SOYBN, I1NHM0_SOYBN, K7L517_SOYBN, K7LE44_SOYBN, K7LF15_SOYBN, K7LJI3_SOYBN, K7LJN9_SOYBN, K7MA52_SOYBN, K7MQD4_SOYBN
Mixed, incl. Glycine-rich domain-containing protein-like, and Abscisic acid homeostasis: A0A0R0I3R7, A0A0R0I6C5, I1J4X2_SOYBN, I1JZE9_SOYBN, I1KF24_SOYBN, I1KFZ3_SOYBN, I1LS12_SOYBN, I1MAG6_SOYBN, I1MQA4_SOYBN, K7L517_SOYBN, K7LE44_SOYBN, K7LF15_SOYBN, K7LJI3_SOYBN, K7MA52_SOYBN
Abscisic acid homeostasis, and Methyl jasmonate esterase activity: I1JZE9_SOYBN, I1KF24_SOYBN, I1KFZ3_SOYBN, I1LS12_SOYBN, I1MQA4_SOYBN, K7LE44_SOYBN
Peptidase M18, domain 2, and Sphingolipid metabolism: A0A0R0F8U3, I1JXH8_SOYBN, I1KC56_SOYBN, I1NHM0_SOYBN, K7LJN9_SOYBN, K7MQD4_SOYBN
Mixed, incl. Thioredoxin-like 4, chloroplastic, and CCR4-NOT transcription complex subunit 9: A0A0R0J8S6, A0A0R0KB36, A0A0R0KHH3, K7KHY6_SOYBN, K7MFU9_SOYBN
Alpha-ketoglutarate transport, and Patellin: LOC100789017, I1K553_SOYBN, I1KSD7_SOYBN, I1LNP2_SOYBN, I1NB42_SOYBN
E3 ubiquitin-protein ligase RNF5/RNF185-like, and Tryptophan/tyrosine permease family: A0A0R0G7N8, I1JJN1_SOYBN, I1KLJ3_SOYBN, I1M0B1_SOYBN, K7LAG9_SOYBN
Magnesium ion homeostasis, and Pyruvate transport: A0A0R0EMX6, A0A0R0EVG8, A0A0R0FFY1, LOC102662471, A0A0R0FXG9, A0A0R0GUP5, A0A0R0I7V1, A0A0R0I957, A0A0R0LGV1, LOC100795897, C6T8W3_SOYBN, C6TIH5_SOYBN, I1J9F7_SOYBN, I1JGT3_SOYBN, I1JNP9_SOYBN, I1JWD5_SOYBN, I1JZJ1_SOYBN, I1KDG5_SOYBN, I1KL90_SOYBN, I1KN82_SOYBN, I1KQT9_SOYBN, I1KZY3_SOYBN, I1LBF4_SOYBN, I1LF33_SOYBN, I1LYX9_SOYBN, I1LZS3_SOYBN, I1ME49_SOYBN, I1MFD9_SOYBN, I1MFM5_SOYBN, I1MJ03_SOYBN, I1MR96_SOYBN, I1MSZ1_SOYBN, I1MU41_SOYBN, I1N324_SOYBN, I1N7N2_SOYBN, I1NFA7_SOYBN, K7KDN6_SOYBN, K7KI33_SOYBN, K7KT42_SOYBN, K7L1Z1_SOYBN
Pyruvate transport, and Haemolysin-III related: A0A0R0EVG8, A0A0R0FFY1, LOC102662471, A0A0R0GUP5, A0A0R0I7V1, A0A0R0I957, A0A0R0LGV1, C6T8W3_SOYBN, C6TIH5_SOYBN, I1J9F7_SOYBN, I1JGT3_SOYBN, I1JWD5_SOYBN, I1JZJ1_SOYBN, I1KDG5_SOYBN, I1KQT9_SOYBN, I1KZY3_SOYBN, I1LF33_SOYBN, I1LZS3_SOYBN, I1ME49_SOYBN, I1MFD9_SOYBN, I1MFM5_SOYBN, I1MJ03_SOYBN, I1MR96_SOYBN, I1MSZ1_SOYBN, I1MU41_SOYBN, I1N324_SOYBN, I1N7N2_SOYBN, I1NFA7_SOYBN, K7KDN6_SOYBN, K7KI33_SOYBN, K7KT42_SOYBN, K7L1Z1_SOYBN
Pyruvate transport, and Haemolysin-III related: A0A0R0EVG8, LOC102662471, A0A0R0I7V1, A0A0R0I957, A0A0R0LGV1, C6T8W3_SOYBN, C6TIH5_SOYBN, I1J9F7_SOYBN, I1JGT3_SOYBN, I1JWD5_SOYBN, I1JZJ1_SOYBN, I1KDG5_SOYBN, I1KZY3_SOYBN, I1LF33_SOYBN, I1LZS3_SOYBN, I1MFD9_SOYBN, I1MFM5_SOYBN, I1MJ03_SOYBN, I1MSZ1_SOYBN, I1MU41_SOYBN, I1N324_SOYBN, I1N7N2_SOYBN, I1NFA7_SOYBN, K7KDN6_SOYBN, K7KI33_SOYBN, K7KT42_SOYBN, K7L1Z1_SOYBN
Pyruvate transport, and Haemolysin-III related: A0A0R0EVG8, LOC102662471, C6T8W3_SOYBN, C6TIH5_SOYBN, I1J9F7_SOYBN, I1JGT3_SOYBN, I1JWD5_SOYBN, I1JZJ1_SOYBN, I1KDG5_SOYBN, I1KZY3_SOYBN, I1LF33_SOYBN, I1LZS3_SOYBN, I1MFM5_SOYBN, I1MJ03_SOYBN, I1MSZ1_SOYBN, I1MU41_SOYBN, I1N324_SOYBN, I1N7N2_SOYBN, I1NFA7_SOYBN, K7KI33_SOYBN, K7KT42_SOYBN, K7L1Z1_SOYBN
Haemolysin-III related, and Pyruvate transport: A0A0R0EVG8, C6T8W3_SOYBN, I1J9F7_SOYBN, I1JGT3_SOYBN, I1JWD5_SOYBN, I1JZJ1_SOYBN, I1KDG5_SOYBN, I1LF33_SOYBN, I1LZS3_SOYBN, I1MJ03_SOYBN, I1MSZ1_SOYBN, I1MU41_SOYBN, I1N7N2_SOYBN, I1NFA7_SOYBN, K7KI33_SOYBN, K7L1Z1_SOYBN
Haemolysin-III related, and Pyruvate transport: A0A0R0EVG8, I1J9F7_SOYBN, I1JGT3_SOYBN, I1JZJ1_SOYBN, I1KDG5_SOYBN, I1LZS3_SOYBN, I1MSZ1_SOYBN, I1MU41_SOYBN, I1N7N2_SOYBN, K7L1Z1_SOYBN
Haemolysin-III related, and Pyruvate transport: A0A0R0EVG8, I1J9F7_SOYBN, I1KDG5_SOYBN, I1MSZ1_SOYBN, K7L1Z1_SOYBN
Pyruvate transport: LOC102662471, C6TIH5_SOYBN, I1KZY3_SOYBN, I1MFM5_SOYBN, I1N324_SOYBN
BCAS3-like, and Ion transporter-like, CBS domain: LOC100795897, I1JNP9_SOYBN, I1KN82_SOYBN, I1LBF4_SOYBN, I1LYX9_SOYBN
Mixed, incl. Leucine-rich repeats, typical (most populated) subfamily, and Leucine Rich Repeat: GLYMA_U006000, GLYMA_U002400, LOC100797738, A0A0R0FSA0, A0A0R0FSA9, A0A0R0FSE4, A0A0R0FSI0, A0A0R0FSJ5, A0A0R0FZQ5, A0A0R0G0Q1, A0A0R0G127, A0A0R0G546, A0A0R0GEL6, A0A0R0GG04, LOC106795977, A0A0R0GKL0, A0A0R0GLR1, A0A0R0GVT2, A0A0R0HI53, A0A0R0ITA4, A0A0R0JRY9, A0A0R0K0N4, A0A0R0K5L0, A0A0R0KCP0, A0A0R0LEE9, A0A368UGJ9, C6ZRZ0_SOYBN, C6ZS10_SOYBN, I1JWQ3_SOYBN, I1JXB6_SOYBN, I1K192_SOYBN, I1K1Z6_SOYBN, I1KCZ0_SOYBN, I1KXN4_SOYBN, I1L1F6_SOYBN, I1LEK4_SOYBN, I1MEU5_SOYBN, I1MH53_SOYBN, I1MSJ8_SOYBN, K7K166_SOYBN, K7K174_SOYBN, K7K405_SOYBN, K7K7H6_SOYBN, K7LKZ1_SOYBN, K7LWL6_SOYBN, K7MGA8_SOYBN, K7MHT2_SOYBN, K7MHT4_SOYBN, K7MHT5_SOYBN, K7MHU4_SOYBN, K7MI91_SOYBN, K7MQJ2_SOYBN
Mixed, incl. Leucine-rich repeats, typical (most populated) subfamily, and Receptor-like protein 23-like: GLYMA_U006000, GLYMA_U002400, LOC100797738, A0A0R0FSA0, A0A0R0FSA9, A0A0R0FSE4, A0A0R0FSJ5, A0A0R0FZQ5, A0A0R0G0Q1, A0A0R0G127, A0A0R0GEL6, A0A0R0GG04, LOC106795977, A0A0R0GKL0, A0A0R0GLR1, A0A0R0GVT2, A0A0R0HI53, A0A0R0ITA4, A0A0R0JRY9, A0A0R0K0N4, A0A0R0KCP0, A0A0R0LEE9, A0A368UGJ9, C6ZRZ0_SOYBN, C6ZS10_SOYBN, I1JWQ3_SOYBN, I1JXB6_SOYBN, I1K192_SOYBN, I1K1Z6_SOYBN, I1KCZ0_SOYBN, I1KXN4_SOYBN, I1L1F6_SOYBN, I1LEK4_SOYBN, I1MEU5_SOYBN, I1MH53_SOYBN, I1MSJ8_SOYBN, K7K174_SOYBN, K7K7H6_SOYBN, K7LKZ1_SOYBN, K7LWL6_SOYBN, K7MGA8_SOYBN, K7MHT2_SOYBN, K7MHT5_SOYBN, K7MHU4_SOYBN, K7MI91_SOYBN, K7MQJ2_SOYBN
Mixed, incl. Leucine-rich repeats, typical (most populated) subfamily, and Receptor-like protein 23-like: GLYMA_U006000, GLYMA_U002400, LOC100797738, A0A0R0FSA0, A0A0R0FSA9, A0A0R0FSE4, A0A0R0FSJ5, A0A0R0FZQ5, A0A0R0GEL6, LOC106795977, A0A0R0GKL0, A0A0R0GVT2, A0A0R0HI53, A0A0R0ITA4, A0A0R0JRY9, A0A0R0K0N4, A0A0R0KCP0, A0A0R0LEE9, A0A368UGJ9, C6ZRZ0_SOYBN, I1JWQ3_SOYBN, I1JXB6_SOYBN, I1K192_SOYBN, I1KCZ0_SOYBN, I1KXN4_SOYBN, I1LEK4_SOYBN, I1MEU5_SOYBN, I1MH53_SOYBN, I1MSJ8_SOYBN, K7K174_SOYBN, K7K7H6_SOYBN, K7LKZ1_SOYBN, K7LWL6_SOYBN, K7MGA8_SOYBN, K7MHT2_SOYBN, K7MHT5_SOYBN, K7MHU4_SOYBN, K7MI91_SOYBN, K7MQJ2_SOYBN
Mixed, incl. Leucine-rich repeats, typical (most populated) subfamily, and mRNA cis splicing, via spliceosome: GLYMA_U006000, GLYMA_U002400, LOC100797738, A0A0R0FSA0, A0A0R0FSA9, A0A0R0FSE4, A0A0R0FZQ5, A0A0R0GEL6, A0A0R0GKL0, A0A0R0GVT2, A0A0R0HI53, A0A0R0ITA4, A0A0R0JRY9, A0A0R0K0N4, A0A0R0KCP0, A0A0R0LEE9, C6ZRZ0_SOYBN, I1JWQ3_SOYBN, I1JXB6_SOYBN, I1K192_SOYBN, I1KCZ0_SOYBN, I1LEK4_SOYBN, I1MEU5_SOYBN, I1MH53_SOYBN, I1MSJ8_SOYBN, K7K174_SOYBN, K7K7H6_SOYBN, K7LKZ1_SOYBN, K7MGA8_SOYBN, K7MHT2_SOYBN, K7MHT5_SOYBN, K7MHU4_SOYBN, K7MI91_SOYBN, K7MQJ2_SOYBN
Mixed, incl. Leucine-rich repeats, typical (most populated) subfamily, and mRNA cis splicing, via spliceosome: GLYMA_U006000, GLYMA_U002400, LOC100797738, A0A0R0FSA9, A0A0R0FSE4, A0A0R0GKL0, A0A0R0HI53, A0A0R0ITA4, A0A0R0JRY9, A0A0R0K0N4, A0A0R0KCP0, C6ZRZ0_SOYBN, I1JXB6_SOYBN, I1K192_SOYBN, I1LEK4_SOYBN, I1MH53_SOYBN, I1MSJ8_SOYBN, K7K174_SOYBN, K7K7H6_SOYBN, K7LKZ1_SOYBN, K7MGA8_SOYBN, K7MHT2_SOYBN, K7MHU4_SOYBN, K7MQJ2_SOYBN
